L-phenylalanine biosynthesis III (cytosolic, plants)

Organism: Beta vulgaris subsp. vulgaris
Source: SugarbeetCyc enzyme list, placed on PMN pathways by enzyme name (computationally predicted pathway/genome database)

Steps:
1. H+ + prephenate => 3-phenyl-2-oxopropanoate + H2O + CO2 (EC 4.2.1.51; PREPHENATEDEHYDRAT-RXN)
   enzyme: prephenate dehydratase, encoded by BV8_186040_ICFY, BV9_207420_EIND
2. L-phenylalanine + 2-oxoglutarate <=> 3-phenyl-2-oxopropanoate + L-glutamate (EC 2.6.1.57; PHEAMINOTRANS-RXN)
   no enzyme is linked to this step in the database
   follows step 3
3. L-tyrosine + 3-phenyl-2-oxopropanoate <=> 3-(4-hydroxyphenyl)pyruvate + L-phenylalanine (EC 2.6.1.57; RXN-15200)
   enzyme: x aminotransferase, encoded by BV4_086570_MXOR
   follows step 1
4. 3-(4-hydroxyphenyl)pyruvate + dioxygen => CO2 + homogentisate (EC 1.13.11.27; 4-HYDROXYPHENYLPYRUVATE-DIOXYGENASE-RXN)
   enzyme: 4-hydroxyphenylpyruvate dioxygenase, encoded by BV9_204190_ORFW, BV9_204200_XAXT

Genes (5): BV8_186040_ICFY, BV9_207420_EIND, BV4_086570_MXOR, BV9_204190_ORFW, BV9_204200_XAXT

Identifier: PWY-7432
Pathway class: L-phenylalanine Biosynthesis
Evidence in the reference record: computational

Summary (from the reference record of this pathway):
Phenylalanine is one of the three proteinogenic aromatic amino acids produced only in plants and microorganisms which represents a central metabolite to which a major portion (~30%) of the carbon flux from photosynthesis is being directed [PMID 22554242]. Moreover, L-phenylalanine is precursor for a plethora of compounds which have been shown to be involved in plant defense (flavonoids - [PMID 11743081, 22404468]), signaling and protection (isoflavonoids - [PMID 12644640, 20921162]), reproduction (phenylpropanoids and volatiles - [PMID 20035037]) and general plant fitness (e.g. vitamin E - vitamin E biosynthesis (tocopherols); plastoquinone - plastoquinol-9 biosynthesis I; suberin - suberin monomers biosynthesis). The biosynthesis of L-phenylalanine has been known to comprise two major pathways, the pathway in plants via L-arogenate [PMID 20215586, 17726025] and the pathway via 2-oxo-3-phenylpropanoate utilized in microbes [PMID 15753077]. The plant pathway has been claimed to occur exclusively in plastids (reviewed in [PMID 22554242]). However, this all-plastidal paradigm was challenged when a cytosolic aromatic amino acid transaminase (PPY-AT) was detected in Petunia x hybrida which significantly contributed to the cellular L-phenylalanine biosynthesis. The PPY-AT was shown to exhibit an unusual substrate preference for L-tyrosine as amino donor and 2-oxo-3-phenylpropanoate as substrate forming L-phenylalanine and 4-hydroxyphenylpyruvate. Although PPY-AT also could utilize L-glutamate for L-phenylalanine formation the catalytic efficiency was clearly lower. The tyrosine:phenylpyruvate aminotransferase also catalyzed the corresponding reverse reactions with both co-substrates, i.e. 4-hydroxyphenylpyruvate and 2-oxoglutarate, respectively but with considerably less activity. The new cytosolic aromatic amino acid transaminase step was discussed as mediator for the interconnection of L-tyrosine catabolismus and L-phenylalanine anabolismus which will add another level of complexity to L-phenylalanine metabolism in plants [PMID 24270997]. The exactly same forward and reverse reactions were also carried out by a Cucumis melo aromatic amino acid transaminase [PMID 24270997] which had been previously reported to be involved in the formation of L-phenylalanine-derived volatiles in melon [PMID 20065117]. The generated 4-hydroxyphenylpyruvate produced in the forward reaction with 2-oxo-3-phenylpropanoate and L-tyrosine has been proposed to be involved in the formation of homogentisate which in turn for example feeds into vitamin E (tocopherols and tocotrienols) biosynthesis (e.g. vitamin E biosynthesis (tocotrienols)) [PMID 24270997]. The preceding enzymatic step in the pathway converting prephenate to 2-oxo-3-phenylpropanoate catalyzed by prephenyl dehydratase (PDT) remains to be elucidated although the catalytic activity was observed in extracts from Petunia petals [PMID 24270997].
